Organism: Pseudoroseomonas cervicalis ATCC 49957. Proteins placed by automatic annotation (unreviewed entries).

Member: 3-deoxy-8-phosphooctulonate synthase (EC 2.5.1.55). Genes: kdsA (HMPREF0731_1829, D5RL68)
  D-arabinose 5-phosphate + phosphoenolpyruvate + H2O = 3-deoxy-alpha-D-manno-2-octulosonate-8-phosphate + phosphate [RHEA:14053]

Pathway: lipopolysaccharide biosynthesis (bacterial outer membrane biogenesis) in Pseudoroseomonas cervicalis ATCC 49957.
